YIPF5: predicted functional interactions
Reactome functional interaction network. Organism: Homo sapiens.

- YIPF5 has a predicted functional interaction (classifier score) with BCAP31 (0.89), GOLT1B (0.90), IER3IP1 (0.89), RAB1A (0.93), RAB1B (0.92), RAB5C (0.89), RAB7A (0.89), SAR1A (0.93), SEC23A (0.90), SEC24B (0.89), SEC62 (0.89), TMED2 (0.90), TMED4 (0.89), TMED5 (0.90), TMED7 (0.92), YIF1A (0.96), YIF1B (0.92).